Pyridoxal 5'-phosphate biosynthesis in Planobispora longispora

Class: Cofactor biosynthesis. Proteins placed by automatic annotation (unreviewed entries).

Member: pyridoxal 5'-phosphate synthase (glutamine hydrolyzing) (EC 4.3.3.6). Genes: pdxS (Plo01_56190, A0A8J3W7T5)
  aldehydo-D-ribose 5-phosphate + D-glyceraldehyde 3-phosphate + L-glutamine = pyridoxal 5'-phosphate + L-glutamate + phosphate + 3 H2O + H(+) [RHEA:31507]
Member: pyridoxal 5'-phosphate synthase (glutamine hydrolyzing) (EC 4.3.3.6); glutaminase (EC 3.5.1.2). Genes: pdxT (Plo01_56170, A0A8J3W810)
  aldehydo-D-ribose 5-phosphate + D-glyceraldehyde 3-phosphate + L-glutamine = pyridoxal 5'-phosphate + L-glutamate + phosphate + 3 H2O + H(+) [RHEA:31507]
  L-glutamine + H2O = L-glutamate + NH4(+) [RHEA:15889]
